One subsystem of EMBL GEMs Leucobacter musarum subsp musarum CBX152, a genome-scale metabolic model of Leucobacter musarum subsp musarum CBX152: 4 reactions and 5 genes.
The model file names no subsystems; reactions are grouped by the subsystem or pathway that their identifiers have in BiGG, VMH, KEGG or MetaCyc, so a group may be only a fragment of its pathway.

- H2O + (R)-S-Lactoylglutathione => Reduced glutathione + H+ + D-Lactate in the cytosol. Hydroxyacylglutathione hydrolase (EC 3.1.2.6), encoded by WP_053351979.1.
- H+ + D-Lactaldehyde + NADH <=> (R)-Propane-1,2-diol + NAD+ in the cytosol. Lacaldehyde reductase (R-propane-1,2-diol forming) (EC 1.1.1.77), encoded by WP_053352188.1.
- Dihydroxyacetone phosphate => Methylglyoxal + Phosphate in the cytosol. Methylglyoxal synthase (EC 4.2.3.3), encoded by WP_053352620.1 (can also be spontaneous).
- H+ + Methylglyoxal + NADPH => Acetol + NADP+ in the cytosol. Aldose reductase (methylglyoxal) (EC 1.1.1.-), encoded by WP_053352609.1 or WP_053353642.1.

Genes: WP_053352609.1, WP_053353642.1, WP_053351979.1, WP_053352188.1, WP_053352620.1

Subsystem: Methylglyoxal Metabolism